Poly(ribitol phosphate) teichoic acid biosynthesis in Alkalihalobacillus alcalophilus ATCC 27647 = CGMCC 1.3604

Class: Cell wall biogenesis. Proteins placed by automatic annotation (unreviewed entries).

Member: D-ribitol-5-phosphate cytidylyltransferase (EC 2.7.7.40). Genes: tarI (BALCAV_0213475, A0A094WJ79)
  D-ribitol 5-phosphate + CTP + H(+) = CDP-L-ribitol + diphosphate [RHEA:12456]
Member: ribitol-5-phosphate 2-dehydrogenase (NADP(+)) (EC 1.1.1.405). Genes: tarJ (BALCAV_0213470, A0A094XDP1)
  D-ribitol 5-phosphate + NADP(+) = D-ribulose 5-phosphate + NADPH + H(+) [RHEA:19921]
